Non-phosphorylated Entner-Doudoroff pathway in Gimibacter soli 6D33

Genome GCF_028463845.1 (Alphaproteobacteria); 7 of 11 orthologous groups present.

- Gld, Glucose 1-dehydrogenase (COG2303; EC 1.1.5.9): PH603_RS01285 (WP_289504109.1, 567 aa), PH603_RS05555 (WP_289505002.1, 568 aa), PH603_RS06560 (WP_289505230.1, 538 aa)
- Gnl, Gluconolactonase (COG3386; EC 3.1.1.17): PH603_RS05935 (WP_289505090.1, 297 aa), PH603_RS09150 (WP_289502057.1, 358 aa)
- GntK, Gluconate kinase (COG3265; EC 2.7.1.12): PH603_RS13145 (WP_289502997.1, 178 aa)
- Gad, Gluconate dehydratase (COG4948; EC 4.2.1.39): PH603_RS00915 (WP_289504036.1, 333 aa), PH603_RS05640 (WP_289505021.1, 364 aa), PH603_RS05700 (WP_289505035.1, 332 aa), PH603_RS06075 (WP_289505122.1, 360 aa)
- CutA, Glyceraldehyde dehydrogenase large chain (COG1529; EC 1.2.99.8): PH603_RS00945 (WP_289504041.1, 741 aa), PH603_RS05765 (WP_289505049.1, 745 aa), PH603_RS06205 (WP_289505152.1, 752 aa), PH603_RS13375 (WP_289503042.1, 729 aa), PH603_RS16475 (WP_289503855.1, 721 aa)
- CutC, Glyceraldehyde dehydrogenase small chain (COG2080; EC 1.2.99.8): PH603_RS05760 (WP_289505048.1, 152 aa), PH603_RS06200 (WP_289505151.1, 155 aa), PH603_RS13370 (WP_289503041.1, 155 aa), PH603_RS16480 (WP_289503856.1, 153 aa)
- GckA, Glycerate 2-kinase (COG2379; EC 2.7.1.165): PH603_RS09820 (WP_289502278.1, 392 aa)
Not found in this genome: Gdh (COG1063), GntF (COG1070), CutB (COG1319), GarK (COG1929)
